Chorismate biosynthesis in Gemmatimonas aurantiaca T-27

Class: Metabolic intermediate biosynthesis. Proteins placed by automatic annotation (unreviewed entries).

Sub-pathway: chorismate from D-erythrose 4-phosphate and phosphoenolpyruvate
Step 1 of 7: 3-deoxy-7-phosphoheptulonate synthase (EC 2.5.1.54). Genes: GAU_3216 (C1ACN1)
  D-erythrose 4-phosphate + phosphoenolpyruvate + H2O = 7-phospho-2-dehydro-3-deoxy-D-arabino-heptonate + phosphate [RHEA:14717]
Step 4 of 7: shikimate dehydrogenase (NADP(+)) (EC 1.1.1.25). Genes: aroE (GAU_1681, C1A913)
  shikimate + NADP(+) = 3-dehydroshikimate + NADPH + H(+) [RHEA:17737]
Step 5 of 7: shikimate kinase (EC 2.7.1.71). Genes: aroK (GAU_2511, C1ABE7)
  shikimate + ATP = 3-phosphoshikimate + ADP + H(+) [RHEA:13121]
Step 6 of 7: 3-phosphoshikimate 1-carboxyvinyltransferase (EC 2.5.1.19). Genes: aroA (GAU_1790, C1A407)
  3-phosphoshikimate + phosphoenolpyruvate = 5-O-(1-carboxyvinyl)-3-phosphoshikimate + phosphate [RHEA:21256]
Step 7 of 7: chorismate synthase (EC 4.2.3.5). Genes: aroC (GAU_2512, C1ABE8)
  5-O-(1-carboxyvinyl)-3-phosphoshikimate = chorismate + phosphate [RHEA:21020]
